Arginine biosynthesis - Nitrobacter hamburgensis
KEGG pathway nha00220
Organism: Nitrobacter hamburgensis (Prokaryotes > Bacteria > Alphaproteobacteria > Nitrobacter)
Derived from the reference map by orthology, which does not show that the pathway is active here.
Class: Metabolism > Amino acid metabolism

[Ornithine biosynthesis, glutamate => ornithine (module M00028, complete in this genome)]
(1) L-Glutamate => N-Acetyl-L-glutamate. Acetyl-CoA + L-Glutamate <=> CoA + N-Acetyl-L-glutamate (R00259, EC 2.3.1.1). Catalysed by glutamate N-acetyltransferase / amino-acid N-acetyltransferase: Nham_0483.
(2) N-Acetyl-L-glutamate => N-Acetyl-L-glutamate 5-phosphate. ATP + N-Acetyl-L-glutamate <=> ADP + N-Acetyl-L-glutamate 5-phosphate (R02649, EC 2.7.2.8). Catalysed by acetylglutamate kinase: Nham_3700.
(3) N-Acetyl-L-glutamate 5-phosphate => N-Acetyl-L-glutamate 5-semialdehyde. N-Acetyl-L-glutamate 5-semialdehyde + Orthophosphate + NADP+ <=> N-Acetyl-L-glutamate 5-phosphate + NADPH + H+ (R03443, EC 1.2.1.38). Catalysed by N-acetyl-gamma-glutamyl-phosphate reductase: Nham_2314.
(4) N-Acetyl-L-glutamate 5-semialdehyde => N-Acetylornithine. N-Acetylornithine + 2-Oxoglutarate <=> N-Acetyl-L-glutamate 5-semialdehyde + L-Glutamate (R02283, EC 2.6.1.11). Catalysed by acetylornithine/N-succinyldiaminopimelate aminotransferase: Nham_0642.
(5) N-Acetylornithine <=> L-Ornithine. N-Acetylornithine + L-Glutamate <=> L-Ornithine + N-Acetyl-L-glutamate (R02282, EC 2.3.1.35). Catalysed by glutamate N-acetyltransferase / amino-acid N-acetyltransferase: Nham_0483.

[Arginine biosynthesis, ornithine => arginine (module M00844, complete in this genome)]
(1) Carbamoyl phosphate + L-Ornithine => L-Citrulline. Carbamoyl phosphate + L-Ornithine <=> Orthophosphate + L-Citrulline (R01398, EC 2.1.3.3). Catalysed by ornithine carbamoyltransferase: Nham_0643.
(2) L-Citrulline + L-Aspartate => N-(L-Arginino)succinate. ATP + L-Citrulline + L-Aspartate <=> AMP + Diphosphate + N-(L-Arginino)succinate (R01954, EC 6.3.4.5). Catalysed by argininosuccinate synthase: Nham_3623.
(3) N-(L-Arginino)succinate => L-Arginine + Fumarate. N-(L-Arginino)succinate <=> Fumarate + L-Arginine (R01086, EC 4.3.2.1). Catalysed by argininosuccinate lyase: Nham_3477.

[Ornithine-ammonia cycle (module M00978, partly present)]
(1) Ammonia => L-Glutamine. ATP + L-Glutamate + Ammonia <=> ADP + Orthophosphate + L-Glutamine (R00253, EC 6.3.1.2). Catalysed by glutamine synthetase: Nham_2234.
(2) L-Glutamine => Carbamoyl phosphate. 2 ATP + L-Glutamine + HCO3- + H2O <=> 2 ADP + Orthophosphate + L-Glutamate + Carbamoyl phosphate (R00575, EC 6.3.5.5). Catalysed by carbamoyl-phosphate synthase large subunit: Nham_2875; carbamoyl-phosphate synthase small subunit: Nham_2871.
(3) Carbamoyl phosphate => L-Citrulline. Reaction R01398 (Nham_0643), as in step 1 of module M00844.
(4) L-Citrulline => N-(L-Arginino)succinate. Reaction R01954 (Nham_3623), as in step 2 of module M00844.
(5) N-(L-Arginino)succinate => L-Arginine. Reaction R01086 (Nham_3477), as in step 3 of module M00844.
(6) L-Arginine => CO2 + Ammonia. Reaction R13308. No gene is listed for this step.

[Further reactions]
* L-Arginine => L-Ornithine + Urea. L-Arginine + H2O <=> L-Ornithine + Urea (R00551, EC 3.5.3.1). Catalysed by arginase: Nham_0447.
* L-Glutamate <=> Ammonia. L-Glutamate + NAD+ + H2O <=> 2-Oxoglutarate + Ammonia + NADH + H+ (R00243, EC 1.4.1.3). Catalysed by glutamate dehydrogenase (NAD(P)+): Nham_2702.
* L-Glutamate <=> Ammonia. L-Glutamate + NADP+ + H2O <=> 2-Oxoglutarate + Ammonia + NADPH + H+ (R00248, EC 1.4.1.3, 1.4.1.4). Catalysed by glutamate dehydrogenase (NAD(P)+): Nham_2702; glutamate dehydrogenase (NADP+): Nham_0996.
* L-Glutamine => Ammonia. L-Glutamine + H2O <=> L-Glutamate + Ammonia (R00256, EC 3.5.1.2, 6.3.5.5). Catalysed by carbamoyl-phosphate synthase large subunit: Nham_2875; carbamoyl-phosphate synthase small subunit: Nham_2871; phosphoribosylformylglycinamidine synthase subunit PurQ / glutaminase: Nham_1635.
* 2-Oxoglutarate => L-Glutamate. L-Aspartate + 2-Oxoglutarate <=> Oxaloacetate + L-Glutamate (R00355, EC 2.6.1.1). Catalysed by aspartate aminotransferase: Nham_1103.

[Compounds on the reference map, across all species]
CO2; Ammonia; L-Glutamate; 2-Oxoglutarate; L-Aspartate; L-Arginine; L-Glutamine; L-Ornithine; Urea; Fumarate; Carbamoyl phosphate; L-Citrulline; N-Acetylornithine; N-Acetyl-L-glutamate; Urea-1-carboxylate; N-Acetyl-L-glutamate 5-semialdehyde; N-(L-Arginino)succinate; N-Acetyl-L-glutamate 5-phosphate; N-Acetyl-L-citrulline; LysW-L-glutamate; LysW-L-glutamyl 5-phosphate; LysW-L-glutamate 5-semialdehyde; LysW-L-ornithine

[Modules complete in this genome]
* Ornithine biosynthesis, glutamate => ornithine (M00028)
* Arginine biosynthesis, ornithine => arginine (M00844)

[Related pathways]
* Citrate cycle (TCA cycle); Pyrimidine metabolism; Alanine, aspartate and glutamate metabolism; Arginine and proline metabolism; D-Amino acid metabolism; Nitrogen metabolism
